EMBL GEMs Kyrpidia tusciae DSM 2912: Pentose phosphate pathway
Organism: Kyrpidia tusciae DSM 2912
9 reactions and 7 genes.
The model file names no subsystems; reactions are grouped by the subsystem or pathway that their identifiers have in BiGG, VMH, KEGG or MetaCyc, so a group may be only a fragment of its pathway.

reaction | equation | compartment | EC | gene rule | PMID
G6PI: Glucose 6 phosphate isomerase | D-Glucose 6-phosphate ⇌ Beta D glucose 6 phosphate | cytosol | 5.3.1.9 | WP_013075891.1 | -
GND: Phosphogluconate dehydrogenase | 6-Phospho-D-gluconate + NADP+ → CO2 + NADPH + D-Ribulose 5-phosphate | cytosol | 1.1.1.44 | - | -
RPE: Ribulose 5-phosphate 3-epimerase | D-Ribulose 5-phosphate ⇌ D-Xylulose 5-phosphate | cytosol | 5.1.3.1 | WP_013075430.1 | -
TKT1: Transketolase | Alpha-D-Ribose 5-phosphate + D-Xylulose 5-phosphate ⇌ Glyceraldehyde 3-phosphate + Sedoheptulose 7-phosphate | cytosol | 2.2.1.1 | WP_013076793.1 or WP_083780205.1 | -
TALA: Transaldolase | Glyceraldehyde 3-phosphate + Sedoheptulose 7-phosphate ⇌ D-Erythrose 4-phosphate + D-Fructose 6-phosphate | cytosol | 2.2.1.2 | WP_013077155.1 | -
FBA3: Sedoheptulose 1,7-bisphosphate D-glyceraldehyde-3-phosphate-lyase | Sedoheptulose 1,7-bisphosphate ⇌ Dihydroxyacetone phosphate + D-Erythrose 4-phosphate | cytosol | 4.1.2.13 | - | -
TKT2: Transketolase | D-Erythrose 4-phosphate + D-Xylulose 5-phosphate ⇌ D-Fructose 6-phosphate + Glyceraldehyde 3-phosphate | cytosol | 2.2.1.1 | WP_013076793.1 or WP_083780205.1 | -
PFK_3: Phosphofructokinase (s7p) | ATP + Sedoheptulose 7-phosphate → ADP + H+ + Sedoheptulose 1,7-bisphosphate | cytosol | 2.7.1.11 | WP_013076378.1 | -
RPI: Ribose-5-phosphate isomerase | Alpha-D-Ribose 5-phosphate ⇌ D-Ribulose 5-phosphate | cytosol | 5.3.1.6 | WP_013076795.1 | -

Genes: WP_013075891.1, WP_013076378.1, WP_013075430.1, WP_013076795.1, WP_013077155.1, WP_013076793.1, WP_083780205.1